Glycerolipid metabolism in Pycnonotus jocosus

Class: Lipid metabolism. Proteins placed by automatic annotation (unreviewed entries).

Member: diacylglycerol kinase (ATP) (EC 2.7.1.107); alkylglycerol kinase (EC 2.7.1.93). Genes: Dgkz (PYCJOC_R00256, A0A7L2NXI6)
  a 1,2-diacyl-sn-glycerol + ATP = a 1,2-diacyl-sn-glycero-3-phosphate + ADP + H(+) [RHEA:10272]
  1,2-di-(9Z-octadecenoyl)-sn-glycerol + ATP = 1,2-di-(9Z-octadecenoyl)-sn-glycero-3-phosphate + ADP + H(+) [RHEA:40327]
  1-octadecanoyl-2-(5Z,8Z,11Z,14Z-eicosatetraenoyl)-sn-glycerol + ATP = 1-octadecanoyl-2-(5Z,8Z,11Z,14Z-eicosatetraenoyl)-sn-glycero-3-phosphate + ADP + H(+) [RHEA:40323]
  1,2-didecanoyl-sn-glycerol + ATP = 1,2-didecanoyl-sn-glycero-3-phosphate + ADP + H(+) [RHEA:43428]
  1-O-alkyl-2-acyl-sn-glycerol + ATP = 1-O-alkyl-2-acyl-sn-glycero-3-phosphate + ADP + H(+) [RHEA:44072]
  1-O-hexadecyl-2-acetyl-sn-glycerol + ATP = 1-O-hexadecyl-2-acetyl-sn-glycero-3-phosphate + ADP + H(+) [RHEA:41676]
  a 1-O-alkyl-sn-glycerol + ATP = a 1-O-alkyl-sn-glycero-3-phosphate + ADP + H(+) [RHEA:16937]
  1-O-hexadecyl-sn-glycerol + ATP = 1-O-hexadecyl-sn-glycero-3-phosphate + ADP + H(+) [RHEA:41672]
  1-O-hexadecyl-2-(9Z-octadecenoyl)-sn-glycerol + ATP = 1-O-hexadecyl-2-(9Z-octadecenoyl)-sn-glycero-3-phosphate + ADP + H(+) [RHEA:40407]
  1-O-hexadecyl-2-(5Z,8Z,11Z,14Z-eicosatetraenoyl)-sn-glycerol + ATP = 1-O-hexadecyl-2-(5Z,8Z,11Z,14Z-eicosatetraenoyl)-sn-glycero-3-phosphate + ADP + H(+) [RHEA:40403]
  1-hexadecanoyl-2-(9Z-octadecenoyl)-sn-glycerol + ATP = 1-hexadecanoyl-2-(9Z-octadecenoyl)-sn-glycero-3-phosphate + ADP + H(+) [RHEA:43416]
  1,2-di-(5Z,8Z,11Z,14Z)-eicosatetraenoyl-sn-glycerol + ATP = 1,2-di-(5Z,8Z,11Z,14Z)-eicosatetraenoyl-sn-glycero-3-phosphate + ADP + H(+) [RHEA:40351]
  1-hexadecanoyl-2-(5Z,8Z,11Z,14Z-eicosatetraenoyl)-sn-glycerol + ATP = 1-hexadecanoyl-2-(5Z,8Z,11Z,14Z-eicosatetraenoyl)-sn-glycero-3-phosphate + ADP + H(+) [RHEA:40335]
  1-eicosanoyl-2-(5Z,8Z,11Z,14Z)-eicosatetraenoyl-sn-glycerol + ATP = 1-eicosanoyl-2-(5Z,8Z,11Z,14Z)-eicosatetraenoyl-sn-glycero-3-phosphate + ADP + H(+) [RHEA:40331]
  1-octadecanoyl-2-(9Z-octadecenoyl)-sn-glycerol + ATP = 1-octadecanoyl-2-(9Z-octadecenoyl)-sn-glycero-3-phosphate + ADP + H(+) [RHEA:43424]
  1-octadecanoyl-2-(4Z,7Z,10Z,13Z,16Z,19Z-docosahexaenoyl)-sn-glycerol + ATP = 1-octadecanoyl-2-(4Z,7Z,10Z,13Z,16Z,19Z-docosahexaenoyl)-sn-glycero-3-phosphate + ADP + H(+) [RHEA:40359]
  1-(9Z-octadecenoyl)-2-hexadecanoyl-sn-glycerol + ATP = 1-(9Z)-octadecenoyl-2-hexadecanoyl-sn-glycero-3-phosphate + ADP + H(+) [RHEA:43420]
  1,2-ditetradecanoyl-sn-glycerol + ATP = 1,2-ditetradecanoyl-sn-glycero-3-phosphate + ADP + H(+) [RHEA:43444]
Member: diacylglycerol kinase (ATP) (EC 2.7.1.107). Genes: Dgkd_0 (PYCJOC_R11797, A0A7L2NQU0), Dgkd_1 (PYCJOC_R07461, A0A7L2NV33)
  1,2-di-(9Z-octadecenoyl)-sn-glycerol + ATP = 1,2-di-(9Z-octadecenoyl)-sn-glycero-3-phosphate + ADP + H(+) [RHEA:40327]
  a 1,2-diacyl-sn-glycerol + ATP = a 1,2-diacyl-sn-glycero-3-phosphate + ADP + H(+) [RHEA:10272]
Member: diacylglycerol kinase (ATP) (EC 2.7.1.107); acylglycerol kinase (EC 2.7.1.94); ceramide kinase (EC 2.7.1.138). Genes: Agk (PYCJOC_R02623, A0A7L2PAL1)
  1,2-di-(9Z-octadecenoyl)-sn-glycerol + ATP = 1,2-di-(9Z-octadecenoyl)-sn-glycero-3-phosphate + ADP + H(+) [RHEA:40327]
  a 1,2-diacyl-sn-glycerol + ATP = a 1,2-diacyl-sn-glycero-3-phosphate + ADP + H(+) [RHEA:10272]
  a 1-acyl-sn-glycerol + ATP = a 1-acyl-sn-glycero-3-phosphate + ADP + H(+) [RHEA:33747]
  1-(5Z,8Z,11Z,14Z-eicosatetraenoyl)-sn-glycerol + ATP = 1-(5Z,8Z,11Z,14Z-eicosatetraenoyl)-sn-glycero-3-phosphate + ADP + H(+) [RHEA:43328]
  a 2-acylglycerol + ATP = a 2-acyl-sn-glycerol 3-phosphate + ADP + H(+) [RHEA:39847]
  a monoacylglycerol + ATP = a monoacyl-sn-glycero-3-phosphate + ADP + H(+) [RHEA:19293]
  1-hexadecanoyl-sn-glycerol + ATP = 1-hexadecanoyl-sn-glycero-3-phosphate + ADP + H(+) [RHEA:43308]
  N-(hexanoyl)sphing-4-enine + ATP = N-hexanoylsphing-4-enine 1-phosphate + ADP + H(+) [RHEA:43312]
  2-(5Z,8Z,11Z,14Z-eicosatetraenoyl)-glycerol + ATP = 2-(5Z,8Z,11Z,14Z-eicosatetraenoyl)-sn-glycero-3-phosphate + ADP + H(+) [RHEA:43316]
  an N-acylsphing-4-enine + ATP = an N-acylsphing-4-enine 1-phosphate + ADP + H(+) [RHEA:17929]
  1-(9Z-octadecenoyl)-sn-glycerol + ATP = 1-(9Z-octadecenoyl)-sn-glycero-3-phosphate + ADP + H(+) [RHEA:41079]
Member: diacylglycerol kinase (ATP) (EC 2.7.1.107). Genes: Dgki (PYCJOC_R02575, A0A7L2NUF1)
  1,2-di-(9Z-octadecenoyl)-sn-glycerol + ATP = 1,2-di-(9Z-octadecenoyl)-sn-glycero-3-phosphate + ADP + H(+) [RHEA:40327]
  a 1,2-diacyl-sn-glycerol + ATP = a 1,2-diacyl-sn-glycero-3-phosphate + ADP + H(+) [RHEA:10272]
  1-octadecanoyl-2-(5Z,8Z,11Z,14Z-eicosatetraenoyl)-sn-glycerol + ATP = 1-octadecanoyl-2-(5Z,8Z,11Z,14Z-eicosatetraenoyl)-sn-glycero-3-phosphate + ADP + H(+) [RHEA:40323]
Member: diacylglycerol kinase (ATP) (EC 2.7.1.107). Genes: Dgkb_1 (PYCJOC_R01673, A0A7L2P6Y5)
  1,2-di-(9Z-octadecenoyl)-sn-glycerol + ATP = 1,2-di-(9Z-octadecenoyl)-sn-glycero-3-phosphate + ADP + H(+) [RHEA:40327]
  a 1,2-diacyl-sn-glycerol + ATP = a 1,2-diacyl-sn-glycero-3-phosphate + ADP + H(+) [RHEA:10272]
  1-octadecanoyl-2-(5Z,8Z,11Z,14Z-eicosatetraenoyl)-sn-glycerol + ATP = 1-octadecanoyl-2-(5Z,8Z,11Z,14Z-eicosatetraenoyl)-sn-glycero-3-phosphate + ADP + H(+) [RHEA:40323]
  1,2-didecanoyl-sn-glycerol + ATP = 1,2-didecanoyl-sn-glycero-3-phosphate + ADP + H(+) [RHEA:43428]
Member: diacylglycerol kinase (ATP) (EC 2.7.1.107); alkylglycerol kinase (EC 2.7.1.93). Genes: Dgkq (PYCJOC_R14429, A0A7L2PEU6)
  1,2-di-(9Z-octadecenoyl)-sn-glycerol + ATP = 1,2-di-(9Z-octadecenoyl)-sn-glycero-3-phosphate + ADP + H(+) [RHEA:40327]
  a 1,2-diacyl-sn-glycerol + ATP = a 1,2-diacyl-sn-glycero-3-phosphate + ADP + H(+) [RHEA:10272]
  1-octadecanoyl-2-(5Z,8Z,11Z,14Z-eicosatetraenoyl)-sn-glycerol + ATP = 1-octadecanoyl-2-(5Z,8Z,11Z,14Z-eicosatetraenoyl)-sn-glycero-3-phosphate + ADP + H(+) [RHEA:40323]
  1-O-alkyl-2-acyl-sn-glycerol + ATP = 1-O-alkyl-2-acyl-sn-glycero-3-phosphate + ADP + H(+) [RHEA:44072]
  1-O-hexadecyl-2-acetyl-sn-glycerol + ATP = 1-O-hexadecyl-2-acetyl-sn-glycero-3-phosphate + ADP + H(+) [RHEA:41676]
  a 1-O-alkyl-sn-glycerol + ATP = a 1-O-alkyl-sn-glycero-3-phosphate + ADP + H(+) [RHEA:16937]
  1-O-hexadecyl-sn-glycerol + ATP = 1-O-hexadecyl-sn-glycero-3-phosphate + ADP + H(+) [RHEA:41672]
Member: diacylglycerol kinase (ATP) (EC 2.7.1.107). Genes: Dgke (PYCJOC_R03251, A0A7L2PBE7)
  1,2-di-(9Z-octadecenoyl)-sn-glycerol + ATP = 1,2-di-(9Z-octadecenoyl)-sn-glycero-3-phosphate + ADP + H(+) [RHEA:40327]
  a 1,2-diacyl-sn-glycerol + ATP = a 1,2-diacyl-sn-glycero-3-phosphate + ADP + H(+) [RHEA:10272]
  1-octadecanoyl-2-(9Z,12Z)-octadecadienoyl-sn-glycerol + ATP = 1-octadecanoyl-2-(9Z,12Z-octadecadienoyl)-sn-glycero-3-phosphate + ADP + H(+) [RHEA:40339]
  1-hexadecanoyl-2-(5Z,8Z,11Z,14Z-eicosatetraenoyl)-sn-glycerol + ATP = 1-hexadecanoyl-2-(5Z,8Z,11Z,14Z-eicosatetraenoyl)-sn-glycero-3-phosphate + ADP + H(+) [RHEA:40335]
  1-eicosanoyl-2-(5Z,8Z,11Z,14Z)-eicosatetraenoyl-sn-glycerol + ATP = 1-eicosanoyl-2-(5Z,8Z,11Z,14Z)-eicosatetraenoyl-sn-glycero-3-phosphate + ADP + H(+) [RHEA:40331]
  1,2-di-(5Z,8Z,11Z,14Z)-eicosatetraenoyl-sn-glycerol + ATP = 1,2-di-(5Z,8Z,11Z,14Z)-eicosatetraenoyl-sn-glycero-3-phosphate + ADP + H(+) [RHEA:40351]
  1,2-di-(9Z,12Z-octadecadienoyl)-sn-glycerol + ATP = 1,2-di-(9Z,12Z-octadecadienoyl)-sn-glycero-3-phosphate + ADP + H(+) [RHEA:40355]
